EMBL GEMs Blastochloris viridis ATCC 19567: Lysine metabolism
Organism: Blastochloris viridis ATCC 19567
16 reactions and 7 genes.
The model file names no subsystems; reactions are grouped by the subsystem or pathway that their identifiers have in BiGG, VMH, KEGG or MetaCyc, so a group may be only a fragment of its pathway.

- L-Lysine + O2 -> CO2 + H+ + H2O + 5-Aminopentanamide in the cytosol. Lysine oxygenase (EC 1.13.12.2), no gene assigned.
- H2O + 5-Aminopentanamide -> 5-Aminopentanoate + Ammonia in the cytosol. APENTAMAH (EC 3.5.1.30), no gene assigned.
- 2-Oxoglutarate + 5-Aminopentanoate <-> L-Glutamate + 5-Oxopentanoate in the cytosol. 5-aminopentanoate:2-oxoglutarate aminotransferase (EC 2.6.1.48), no gene assigned.
- L-Glutamate + 2 Oxoadipate <-> 2-Oxoglutarate + L 2 Aminoadipate in the cytosol. 2 aminoadipate transaminase (EC 2.6.1.39), no gene assigned.
- H2O + NAD+ + 5-Oxopentanoate -> 2 H+ + NADH + Glutarate in the cytosol. Glutarate-semialdehyde:NAD+ oxidoreductase (EC 1.2.1.20), encoded by WP_055037348.1 or WP_055037359.1.
- ATP + CoA + Glutarate -> ADP + Phosphate + Glutaryl-CoA in the cytosol. Glutaryl-CoA synthetase (EC 6.2.1.6), encoded by WP_055038024.1.
- FAD + H+ + Glutaryl-CoA -> Crotonoyl-CoA + CO2 + FADH2 in the cytosol. Glutaryl-CoA dehydrogenase (citosol) (EC 1.3.99.7), encoded by WP_055038818.1.
- L-Lysine <-> D-Lysine in the cytosol. Lysine racemase (EC 5.1.1.9), no gene assigned.
- Pyruvate + D-Lysine <-> D-Alanine + 6-Amino-2-oxohexanoate in the cytosol. D Lysinepyruvate aminotransferase, no gene assigned.
- 6-Amino-2-oxohexanoate <-> H2O + Delta1-Piperideine-2-carboxylate in the cytosol. PPD2CSPp spontaneous cyclization reaction, no gene assigned.
- H+ + NADPH + Delta1-Piperideine-2-carboxylate -> NADP+ + L-Pipecolate in the cytosol. L PipecolateNADP 2 oxidoreductase (EC 1.5.1.21), no gene assigned.
- O2 + L-Pipecolate -> H+ + Hydrogen peroxide + 2,3,4,5-Tetrahydropyridine-2-carboxylate in the cytosol. L Pipecolateoxygen 1 6 oxidoreductase (EC 1.5.3.7), encoded by WP_055036304.1.
- H+ + H2O + 2,3,4,5-Tetrahydropyridine-2-carboxylate <-> L 2 Aminoadipate 6 semialdehyde in the cytosol. AAPSAS (EC 1.2.1.31, 1.4.1.18), no gene assigned.
- H2O + NAD+ + L 2 Aminoadipate 6 semialdehyde -> 2 H+ + NADH + L 2 Aminoadipate in the cytosol. L-aminoadipate-semialdehyde dehydrogenase (NADH) (EC 1.2.1.31), no gene assigned.
- H+ + 2 Oxoadipate + Lipoamide -> CO2 + S-Glutaryldihydrolipoamide in the cytosol. 2 Oxoadipatelipoamde 2 oxidoreductase decarboxylating and acceptor succinylating (EC 1.2.4.2), encoded by WP_055038022.1.
- CoA + S-Glutaryldihydrolipoamide -> Dihydrolipoamide + Glutaryl-CoA in the cytosol. Glutaryl CoAdihydrolipoamide S succinyltransferase (EC 2.3.1.61), encoded by WP_055038023.1.

Genes: WP_055038024.1, WP_055038023.1, WP_055038818.1, WP_055036304.1, WP_055038022.1, WP_055037348.1, WP_055037359.1